Organism: Eucalyptus grandis
Source: MapMan bin assignment (PLAZA 5.0)

Genes assigned to this bin (5):
LOC104456006, LOC104420557, LOC104418661, LOC104450189, LOC104454104

MapMan bin: RNA processing > organelle machinery > RNA modification > C-to-U RNA editing > RNA editing factor (ORRM)
Identifier: 16.11.3.3.2
Parent bin: RNA processing > organelle machinery > RNA modification > C-to-U RNA editing
